Organism: Salinirubellus salinus ZS-35-S2, genome GCF_025231485.1 (Euryarchaeota); 2 of 8 orthologous groups of one pathway present.

- SNZ1, Pyridoxal 5'-phosphate synthase subunit PdxS (COG0214; EC 4.3.3.6): N0B31_RS12705 (WP_260592003.1, 304 aa)
- SNZ2, Pyridoxal 5'-phosphate synthase subunit PdxT (glutamine amidotransferase) (COG0311; EC 4.3.3.6): N0B31_RS17325 (WP_260592870.1, 202 aa)
Not found in this genome: PdxB (COG1052), dxs (COG1154), pdxA (COG1995), pdxJ (COG0854), pdxK (COG2240), pdxH (COG0259)

Pathway or system: Pyridoxal phosphate biosynthesis.
